Pathway: ABC transporters - Mycoplasma aquilae
KEGG pathway maql02010
Organism: Mycoplasma aquilae (Prokaryotes > Bacteria > Mycoplasmatota > Mycoplasma)
Projected from a reference pathway through KEGG orthologs, so not all of it need apply to this organism.
Only part of this genome's gene assignments is listed here.
Class: Environmental Information Processing > Membrane transport

[Interactions and regulation (reference wiring, genes placed by orthology)]
Orthophosphoric monoester is linked to cypl (relation type not given).
Adenosine/Inosine/Uridine is linked to ACM0IS_03315 [nupC] (relation type not given).

[Genes]
cypl (ACM0IS_01195): phosphonate transport system substrate-binding protein [K02044]
ACM0IS_03315: ABC transporter permease [K23536]
